Organism: Haemophilus influenzae 477, genome GCF_000931575.1 (Gammaproteobacteria); 7 of 8 orthologous groups of one pathway present.

- Zwf, Glucose-6-phosphate dehydrogenase (COG0364; EC 1.1.1.49): NTHI477_RS08275 (WP_044332901.1, 494 aa)
  D-glucose 6-phosphate + NADP(+) = 6-phospho-D-glucono-1,5-lactone + NADPH + H(+)
- Pgl, 6-phosphogluconolactonase (COG0363; EC 3.1.1.31): NTHI477_RS05815 (WP_044331980.1, 270 aa), NTHI477_RS08270 (WP_042599431.1, 232 aa)
  6-phospho-D-glucono-1,5-lactone + H2O = 6-phospho-D-gluconate + H(+)
- Gnd, 6-phosphogluconate dehydrogenase (COG0362; EC 1.1.1.44): NTHI477_RS08260 (WP_042593290.1, 484 aa)
  6-phospho-D-gluconate + NADP(+) = D-ribulose 5-phosphate + CO2 + NADPH
- Rpe, Ribulose-5-phosphate 3-epimerase (COG0036; EC 5.1.3.1): NTHI477_RS08315 (WP_042594729.1, 224 aa)
  D-ribulose 5-phosphate = D-xylulose 5-phosphate
- RpiA, Ribose 5-phosphate isomerase A (COG0120; EC 5.3.1.6): NTHI477_RS07820 (WP_005662566.1, 219 aa)
  aldehydo-D-ribose 5-phosphate = D-ribulose 5-phosphate
- TktA, Transketolase (COG0021; EC 2.2.1.1): NTHI477_RS03430 (WP_044330703.1, 665 aa)
  D-sedoheptulose 7-phosphate + D-glyceraldehyde 3-phosphate = aldehydo-D-ribose 5-phosphate + D-xylulose 5-phosphate
- TalB, Transaldolase (COG0176; EC 2.2.1.2): NTHI477_RS03000 (WP_011272395.1, 317 aa)
  D-sedoheptulose 7-phosphate + D-glyceraldehyde 3-phosphate = D-erythrose 4-phosphate + beta-D-fructose 6-phosphate
Not found in this genome: RpiB (COG0698)

Pathway or system: Pentose phosphate pathway.
